Pathway: Zeatin biosynthesis - Eutrema salsugineum (saltwater cress)
KEGG pathway eus00908
Organism: Eutrema salsugineum (saltwater cress) (Eukaryotes > Plants > Eudicots > Mustard family)
The steps and any description are KEGG's general ones. This genome's genes are matched to them by orthology.
Class: Metabolism > Metabolism of terpenoids and polyketides

## Reactions
Dimethylallyl diphosphate + tRNA => tRNA containing 6-isopentenyladenosine. Dimethylallyl diphosphate + tRNA adenine <=> Diphosphate + tRNA containing 6-isopentenyladenosine (R01122, EC 2.5.1.75). Catalysed by tRNA dimethylallyltransferase: EUTSA_v10013462mg, EUTSA_v10016598mg.
Dimethylallyl diphosphate + AMP => N6-(delta2-Isopentenyl)-adenosine 5'-monophosphate. Dimethylallyl diphosphate + AMP <=> Diphosphate + N6-(delta2-Isopentenyl)-adenosine 5'-monophosphate (R04038, EC 2.5.1.27). Catalysed by adenylate dimethylallyltransferase (cytokinin synthase): EUTSA_v10006499mg, EUTSA_v10009876mg, EUTSA_v10015859mg, EUTSA_v10019632mg, EUTSA_v10022241mg, EUTSA_v10022249mg, EUTSA_v10026816mg.
N6-(delta2-Isopentenyl)-adenosine 5'-monophosphate => trans-Zeatin riboside monophosphate. N6-(delta2-Isopentenyl)-adenosine 5'-monophosphate + [Reduced NADPH---hemoprotein reductase] + Oxygen <=> trans-Zeatin riboside monophosphate + [Oxidized NADPH---hemoprotein reductase] + H2O (R08055). Catalysed by cytokinin trans-hydroxylase: EUTSA_v10018406mg, EUTSA_v10027726mg.
Zeatin + UDP-glucose <=> trans-Zeatin-7-beta-D-glucoside + UDP (R08075, EC 2.4.1.-). Catalysed by cytokinin-N-glucosyltransferase: EUTSA_v10013500mg, EUTSA_v10013513mg.
Dihydrozeatin + UDP-glucose => UDP + Dihydrozeatin-O-glucoside. Dihydrozeatin + UDP-glucose <=> Dihydrozeatin-O-glucoside + UDP (R08076, EC 2.4.1.-). Catalysed by UDP-glucosyltransferase 73C: EUTSA_v10010314mg, EUTSA_v10016558mg, EUTSA_v10016560mg, EUTSA_v10017544mg; UDP-glucosyltransferase 85A: EUTSA_v10007489mg, EUTSA_v100074990m, EUTSA_v10007502mg, EUTSA_v10009957mg, EUTSA_v10019687mg.
N6-(Delta2-Isopentenyl)-adenine => 3-Methyl-2-butenal + Adenine. N6-(Delta2-Isopentenyl)-adenine + H2O + Acceptor <=> Adenine + 3-Methyl-2-butenal + Reduced acceptor (R05708, EC 1.5.99.12). Catalysed by cytokinin dehydrogenase: EUTSA_v10005878mg, EUTSA_v10013259mg, EUTSA_v10013271mg, EUTSA_v10016470mg, EUTSA_v10018378mg, EUTSA_v10023158mg, EUTSA_v10024918mg.
Dimethylallyl diphosphate + ATP => Isopentenyladenosine-5'-triphosphate. Dimethylallyl diphosphate + ATP <=> Isopentenyladenosine-5'-triphosphate + Diphosphate (R08051, EC 2.5.1.112). Catalysed by adenylate dimethylallyltransferase (cytokinin synthase): EUTSA_v10006499mg, EUTSA_v10009876mg, EUTSA_v10015859mg, EUTSA_v10019632mg, EUTSA_v10022241mg, EUTSA_v10022249mg, EUTSA_v10026816mg.
Isopentenyladenosine-5'-triphosphate => trans-Zeatin riboside triphosphate. Isopentenyladenosine-5'-triphosphate + [Reduced NADPH---hemoprotein reductase] + Oxygen <=> trans-Zeatin riboside triphosphate + [Oxidized NADPH---hemoprotein reductase] + H2O (R08053). Catalysed by cytokinin trans-hydroxylase: EUTSA_v10018406mg, EUTSA_v10027726mg.
Isopentenyladenosine-5'-diphosphate => trans-Zeatin riboside diphosphate. Isopentenyladenosine-5'-diphosphate + [Reduced NADPH---hemoprotein reductase] + Oxygen <=> trans-Zeatin riboside diphosphate + [Oxidized NADPH---hemoprotein reductase] + H2O (R08054). Catalysed by cytokinin trans-hydroxylase: EUTSA_v10018406mg, EUTSA_v10027726mg.
Dimethylallyl diphosphate + ADP => Isopentenyladenosine-5'-diphosphate. Dimethylallyl diphosphate + ADP <=> Isopentenyladenosine-5'-diphosphate + Diphosphate (R08052, EC 2.5.1.112). Catalysed by adenylate dimethylallyltransferase (cytokinin synthase): EUTSA_v10006499mg, EUTSA_v10009876mg, EUTSA_v10015859mg, EUTSA_v10019632mg, EUTSA_v10022241mg, EUTSA_v10022249mg, EUTSA_v10026816mg.
